Pentose and glucuronate interconversions - Xanthomonas sacchari
KEGG pathway xsa00040
Organism: Xanthomonas sacchari (Prokaryotes > Bacteria > other Gammaproteobacteria > Xanthomonas)
Derived from the reference map by orthology, which does not show that the pathway is active here.
Class: Metabolism > Carbohydrate metabolism

[Pectin degradation (module M00081, partly present)]
(1) Pectin => Pectate. Pectin + n H2O <=> n Methanol + Pectate (R02362, EC 3.1.1.11). Catalysed by pectinesterase: SB85_18655.
(2) Pectate => Digalacturonate. Pectate + H2O <=> Digalacturonate + Pectate (R02360, EC 3.2.1.15). Catalysed by polygalacturonase: SB85_16665.
(3) Digalacturonate => D-Galacturonate. Reaction R07413. No gene is listed for this step.

[Further reactions]
* UDP-glucose <=> UDP-glucuronate. UDP-glucose + H2O + 2 NAD+ <=> UDP-glucuronate + 2 NADH + 2 H+ (R00286, EC 1.1.1.22). Catalysed by UDPglucose 6-dehydrogenase: SB85_03425, SB85_09695.
* D-Xylulose <=> D-Xylulose 5-phosphate. ATP + D-Xylulose <=> ADP + D-Xylulose 5-phosphate (R01639, EC 2.7.1.17). Catalysed by xylulokinase: SB85_01035, SB85_05010, SB85_15255.
* D-Glucose 1-phosphate => UDP-glucose. UTP + D-Glucose 1-phosphate <=> Diphosphate + UDP-glucose (R00289, EC 2.7.7.9). Catalysed by UTP--glucose-1-phosphate uridylyltransferase: SB85_02870.
* D-Xylose => D-Xylonolactone. D-Xylose + NAD+ <=> D-Xylonolactone + NADH + H+ (R01429, EC 1.1.1.175). Catalysed by D-xylose 1-dehydrogenase: SB85_06800.
* 2,5-Dioxopentanoate => 2-Oxoglutarate. 2,5-Dioxopentanoate + NADP+ + H2O <=> 2-Oxoglutarate + NADPH + H+ (R00264, EC 1.2.1.26). Catalysed by 2,5-dioxopentanoate dehydrogenase: SB85_05465.
* 2,5-Dioxopentanoate => 2-Oxoglutarate. 2,5-Dioxopentanoate + NAD+ + H2O <=> 2-Oxoglutarate + NADH + H+ (R11768, EC 1.2.1.-). Catalysed by alpha-ketoglutaric semialdehyde dehydrogenase: SB85_06785.
* D-Xylose <=> D-Xylulose (R01432, EC 5.3.1.5). Catalysed by xylose isomerase: SB85_01040, SB85_15260.
* Pectate => D-Galacturonate. Pectate + H2O <=> D-Galacturonate + Pectate (R01982, EC 3.2.1.15). Catalysed by polygalacturonase: SB85_16665.
* Pectate => 4-(4-Deoxy-alpha-D-gluc-4-enuronosyl)-D-galacturonate. Pectate <=> 4-(4-Deoxy-alpha-D-gluc-4-enuronosyl)-D-galacturonate + Pectate (R02361, EC 4.2.2.2). Catalysed by pectate lyase: SB85_09540, SB85_19545.
* 5-Dehydro-4-deoxy-D-glucuronate <=> (4S)-4,6-Dihydroxy-2,5-dioxohexanoate (R04383, EC 5.3.1.17). Catalysed by 4-deoxy-L-threo-5-hexosulose-uronate ketol-isomerase: SB85_13030.
* 2-Dehydro-3-deoxy-D-gluconate <=> (4S)-4,6-Dihydroxy-2,5-dioxohexanoate. 2-Dehydro-3-deoxy-D-gluconate + NAD+ <=> (4S)-4,6-Dihydroxy-2,5-dioxohexanoate + NADH + H+ (R01542, EC 1.1.1.127). Catalysed by 2-dehydro-3-deoxy-D-gluconate 5-dehydrogenase: SB85_13035.
* D-Ribulose 5-phosphate <=> D-Xylulose 5-phosphate (R01529, EC 5.1.3.1). Catalysed by ribulose-phosphate 3-epimerase: SB85_11220.
* D-Ribulose 1-phosphate <=> Glycerone phosphate + Glycolaldehyde (R12696, EC 4.1.2.17). Catalysed by L-fuculose-phosphate aldolase: SB85_05005.

[Compounds on the reference map, across all species]
Pyruvate; 2-Oxoglutarate; UDP-glucose; D-Glucose 1-phosphate; Glycerone phosphate; Glycerol; UDP-glucuronate; D-Xylose; D-Glucuronate; D-Ribulose 5-phosphate; 2-Dehydro-3-deoxy-D-gluconate; D-Arabinose; D-Xylulose 5-phosphate; L-Arabinose; Glycolaldehyde; D-Ribulose; D-Xylulose; L-Xylulose; D-Galacturonate; Xylitol; 2,5-Dioxopentanoate; Pectate; Ribitol; D-Lyxose; D-Xylonate; L-Ribulose; D-Mannonate; L-Arabitol; D-Tagaturonate; 3-Dehydro-L-gulonate; Pectin; CDP-ribitol; L-Gulonate; D-Altronate; D-Fructuronate; D-Ribitol 5-phosphate; L-Ribulose 5-phosphate; L-Lyxose; D-Arabitol; D-Xylonolactone; Digalacturonate; L-Glyceraldehyde; D-Xylono-1,4-lactone; beta-D-Glucuronoside; L-Xylulose 5-phosphate; 2-Dehydro-3-deoxy-D-xylonate; 5-Dehydro-4-deoxy-D-glucuronate; (4S)-4,6-Dihydroxy-2,5-dioxohexanoate; (4R,5S)-4,5,6-Trihydroxy-2,3-dioxohexanoate; D-Glucuronate 1-phosphate; L-Xylonate; L-Lyxonate; 4-(4-Deoxy-alpha-D-gluc-4-enuronosyl)-D-galacturonate; L-Xylulose 1-phosphate; 3-Dehydro-L-gulonate 6-phosphate; L-Galactonate; 2-Dehydro-3-deoxy-L-galactonate; D-Ribulose 1-phosphate; 4-Deoxy-L-threo-hex-4-enopyranuronate

[Related pathways]
* Glycolysis / Gluconeogenesis; Citrate cycle (TCA cycle); Pentose phosphate pathway; Galactose metabolism; Ascorbate and aldarate metabolism; Starch and sucrose metabolism; Amino sugar and nucleotide sugar metabolism; Glycerolipid metabolism; Inositol phosphate metabolism; Riboflavin metabolism
